FMN biosynthesis in Clostridium taeniosporum

Class: Cofactor biosynthesis. Proteins placed by automatic annotation (unreviewed entries).

Sub-pathway: FMN from riboflavin (ATP route)
Step 1 of 1: riboflavin kinase (EC 2.7.1.26); FAD synthase (EC 2.7.7.2). Genes: ribF (BGI42_05865, A0A1D7XIY4)
  riboflavin + ATP = FMN + ADP + H(+) [RHEA:14357]
  FMN + ATP + H(+) = FAD + diphosphate [RHEA:17237]
